Pentose phosphate pathway - Mesocricetus auratus (golden hamster)
KEGG pathway maua00030
Organism: Mesocricetus auratus (golden hamster) (Eukaryotes > Animals > Mammals > Rodents)
Projected from a reference pathway through KEGG orthologs, so not all of it need apply to this organism.
Class: Metabolism > Carbohydrate metabolism

## Pentose phosphate pathway (Pentose phosphate cycle) (module M00004, complete in this genome)
1) beta-D-Glucose 6-phosphate => D-Glucono-1,5-lactone 6-phosphate. beta-D-Glucose 6-phosphate + NADP+ <=> D-Glucono-1,5-lactone 6-phosphate + NADPH + H+ (R02736, EC 1.1.1.363, 1.1.1.49). Catalysed by glucose-6-phosphate 1-dehydrogenase: G6pd (101824850); hexose-6-phosphate dehydrogenase: H6pd (101827522). Alternatively: beta-D-Glucose 6-phosphate + NAD+ <=> D-Glucono-1,5-lactone 6-phosphate + NADH + H+ (R10907, EC 1.1.1.363). Catalysed by glucose-6-phosphate 1-dehydrogenase: G6pd.
2) D-Glucono-1,5-lactone 6-phosphate => 6-Phospho-D-gluconate. D-Glucono-1,5-lactone 6-phosphate + H2O <=> 6-Phospho-D-gluconate (R02035, EC 3.1.1.31). Catalysed by 6-phosphogluconolactonase: Pgls (101827206); hexose-6-phosphate dehydrogenase: H6pd.
3) 6-Phospho-D-gluconate => D-Ribulose 5-phosphate. 6-Phospho-D-gluconate + NADP+ <=> D-Ribulose 5-phosphate + CO2 + NADPH + H+ (R01528, EC 1.1.1.44). Catalysed by 6-phosphogluconate dehydrogenase: Pgd (101830889). Alternatively: 6-Phospho-D-gluconate + NAD+ <=> D-Ribulose 5-phosphate + CO2 + NADH + H+ (R10221, EC 1.1.1.343). Catalysed by 6-phosphogluconate dehydrogenase: Pgd.
4) D-Ribulose 5-phosphate <=> D-Xylulose 5-phosphate (R01529, EC 5.1.3.1). Catalysed by ribulose-phosphate 3-epimerase: Rpe (101834267).
5) From the product of step 3: D-Ribulose 5-phosphate <=> D-Ribose 5-phosphate. D-Ribose 5-phosphate <=> D-Ribulose 5-phosphate (R01056, EC 5.3.1.6). Catalysed by ribose 5-phosphate isomerase A: Rpia (101842968).
6) D-Ribose 5-phosphate + D-Xylulose 5-phosphate <=> Sedoheptulose 7-phosphate + D-Glyceraldehyde 3-phosphate. Sedoheptulose 7-phosphate + D-Glyceraldehyde 3-phosphate <=> D-Ribose 5-phosphate + D-Xylulose 5-phosphate (R01641, EC 2.2.1.1). Catalysed by transketolase: Tktl1 (101839441), Tktl2 (101839576), Tkt (101841500).
7) Sedoheptulose 7-phosphate + D-Glyceraldehyde 3-phosphate <=> D-Erythrose 4-phosphate + D-Fructose 6-phosphate (R08575, EC 2.2.1.2). Catalysed by transaldolase: Taldo1 (101826136).
8) D-Erythrose 4-phosphate + D-Xylulose 5-phosphate <=> D-Fructose 6-phosphate + D-Glyceraldehyde 3-phosphate. D-Fructose 6-phosphate + D-Glyceraldehyde 3-phosphate <=> D-Erythrose 4-phosphate + D-Xylulose 5-phosphate (R01067, EC 2.2.1.1). Catalysed by transketolase: Tktl1, Tktl2, Tkt.
9) D-Fructose 6-phosphate <=> alpha-D-Glucose 6-phosphate. alpha-D-Glucose 6-phosphate <=> D-Fructose 6-phosphate (R13199, EC 5.3.1.9). Catalysed by glucose-6-phosphate isomerase: Gpi (101830188).
10) alpha-D-Glucose 6-phosphate <=> beta-D-Glucose 6-phosphate (R02739, EC 5.3.1.9). Catalysed by glucose-6-phosphate isomerase: Gpi.

## Further reactions
- D-Fructose 6-phosphate => D-Fructose 1,6-bisphosphate. ATP + D-Fructose 6-phosphate <=> ADP + D-Fructose 1,6-bisphosphate (R00756, EC 2.7.1.11). Catalysed by 6-phosphofructokinase 1: Pfkm (101830760), Pfkl (101832271), Pfkp (101840180).
- D-Fructose 1,6-bisphosphate <=> D-Glyceraldehyde 3-phosphate. D-Fructose 1,6-bisphosphate <=> Glycerone phosphate + D-Glyceraldehyde 3-phosphate (R01068, EC 4.1.2.13). Catalysed by fructose-bisphosphate aldolase, class I: Aldoc (101828733), Aldob (101835266), 101835270, Aldoa (101839423).
- D-Ribose 5-phosphate <=> 5-Phospho-alpha-D-ribose 1-diphosphate. ATP + D-Ribose 5-phosphate <=> AMP + 5-Phospho-alpha-D-ribose 1-diphosphate (R01049, EC 2.7.6.1). Catalysed by ribose-phosphate pyrophosphokinase: Prps1 (101828030), Prps1l1 (101829538), Prps2 (101839656).
- D-Fructose 1,6-bisphosphate => D-Fructose 6-phosphate. D-Fructose 1,6-bisphosphate + H2O <=> D-Fructose 6-phosphate + Orthophosphate (R00762, EC 3.1.3.11). Catalysed by fructose-1,6-bisphosphatase I: Fbp2 (101822404), Fbp1 (101835605).
- alpha-D-Glucose 6-phosphate <=> beta-D-Fructose 6-phosphate (R02740, EC 5.3.1.9). Catalysed by glucose-6-phosphate isomerase: Gpi.
- D-Gluconic acid => 6-Phospho-D-gluconate. ATP + D-Gluconic acid <=> ADP + 6-Phospho-D-gluconate (R01737, EC 2.7.1.12). Catalysed by gluconokinase: Idnk (101832206).
- D-Glycerate => 2-Phospho-D-glycerate. D-Glycerate + ATP <=> 2-Phospho-D-glycerate + ADP (R08572, EC 2.7.1.165). Catalysed by glycerate 2-kinase: Glyctk (101843061).
- D-Glucono-1,5-lactone => D-Gluconic acid. D-Glucono-1,5-lactone + H2O <=> D-Gluconic acid (R01519, EC 3.1.1.17). Catalysed by gluconolactonase: Rgn (101828858), 106022119.
- D-Ribose <=> D-Ribose 5-phosphate. ATP + D-Ribose <=> ADP + D-Ribose 5-phosphate (R01051, EC 2.7.1.15). Catalysed by ribokinase: Rbks (101827412).
- alpha-D-Ribose 1-phosphate <=> D-Ribose 5-phosphate (R01057, EC 5.4.2.2, 5.4.2.7). Catalysed by phosphoglucomutase: Pgm1 (101835247); phosphoglucomutase / phosphopentomutase: Pgm2 (101837791).
- Sedoheptulose => Sedoheptulose 7-phosphate. ATP + Sedoheptulose <=> ADP + Sedoheptulose 7-phosphate (R01844, EC 2.7.1.14). Catalysed by sedoheptulokinase: Shpk (101826949).
- 2-Deoxy-D-ribose 1-phosphate <=> 2-Deoxy-D-ribose 5-phosphate (R02749, EC 5.4.2.7). Catalysed by phosphoglucomutase / phosphopentomutase: Pgm2.
- 2-Deoxy-D-ribose 5-phosphate <=> D-Glyceraldehyde 3-phosphate. 2-Deoxy-D-ribose 5-phosphate <=> D-Glyceraldehyde 3-phosphate + Acetaldehyde (R01066, EC 4.1.2.4). Catalysed by deoxyribose-phosphate aldolase: Dera (101828374).
- Deoxyribose <=> 2-Deoxy-D-ribose 5-phosphate. 2-Deoxy-D-ribose 5-phosphate + ADP <=> Deoxyribose + ATP (R02750, EC 2.7.1.15). Catalysed by ribokinase: Rbks.

## Modules complete in this genome
- Pentose phosphate pathway (Pentose phosphate cycle) (M00004)
- PRPP biosynthesis, ribose-5P => PRPP (M00005)
- Pentose phosphate pathway, oxidative phase, glucose-6P => ribulose-5P (M00006)
- Pentose phosphate pathway, non-oxidative phase, fructose-6P => ribose-5P (M00007)
